IMP biosynthesis via de novo pathway in Bradyrhizobium erythrophlei

Class: Purine metabolism. Proteins placed by automatic annotation (unreviewed entries).

Sub-pathway: IMP from 5-formamido-1-(5-phospho-D-ribosyl)imidazole-4-carboxamide
Step 1 of 1: IMP cyclohydrolase (EC 3.5.4.10); phosphoribosylaminoimidazolecarboxamide formyltransferase (EC 2.1.2.3). Genes: purH (SAMN05444170_2727, A0A1M7TUP3)
  IMP + H2O = 5-formamido-1-(5-phospho-D-ribosyl)imidazole-4-carboxamide [RHEA:18445]
  (6R)-10-formyltetrahydrofolate + 5-amino-1-(5-phospho-beta-D-ribosyl)imidazole-4-carboxamide = 5-formamido-1-(5-phospho-D-ribosyl)imidazole-4-carboxamide + (6S)-5,6,7,8-tetrahydrofolate [RHEA:22192]

Sub-pathway: N(1)-(5-phospho-D-ribosyl)glycinamide from 5-phospho-alpha-D-ribose 1-diphosphate
Step 1 of 2: amidophosphoribosyltransferase (EC 2.4.2.14). Genes: purF (SAMN05444170_7253, A0A1M7UX67)
  5-phospho-beta-D-ribosylamine + L-glutamate + diphosphate = 5-phospho-alpha-D-ribose 1-diphosphate + L-glutamine + H2O [RHEA:14905]
Step 2 of 2: phosphoribosylamine--glycine ligase (EC 6.3.4.13). Genes: purD (SAMN05444170_1327, A0A1M7TCJ2)
  5-phospho-beta-D-ribosylamine + glycine + ATP = N(1)-(5-phospho-beta-D-ribosyl)glycinamide + ADP + phosphate + H(+) [RHEA:17453]

Sub-pathway: N(2)-formyl-N(1)-(5-phospho-D-ribosyl)glycinamide from N(1)-(5-phospho-D-ribosyl)glycinamide (10-formyl THF route)
Step 1 of 1: phosphoribosylglycinamide formyltransferase 1 (EC 2.1.2.2). Genes: purN (SAMN05444170_7207, A0A1M7UX25)
  N(1)-(5-phospho-beta-D-ribosyl)glycinamide + (6R)-10-formyltetrahydrofolate = N(2)-formyl-N(1)-(5-phospho-beta-D-ribosyl)glycinamide + (6S)-5,6,7,8-tetrahydrofolate + H(+) [RHEA:15053]

Sub-pathway: 5-amino-1-(5-phospho-D-ribosyl)imidazole from N(2)-formyl-N(1)-(5-phospho-D-ribosyl)glycinamide
Step 1 of 2: phosphoribosylformylglycinamidine synthase (EC 6.3.5.3). Genes: purS (SAMN05444170_5433, A0A1M7UJQ4), purL (SAMN05444170_5436, A0A1M7UJR3)
  N(2)-formyl-N(1)-(5-phospho-beta-D-ribosyl)glycinamide + L-glutamine + ATP + H2O = 2-formamido-N(1)-(5-O-phospho-beta-D-ribosyl)acetamidine + L-glutamate + ADP + phosphate + H(+) [RHEA:17129]
Step 1 of 2: phosphoribosylformylglycinamidine synthase (EC 6.3.5.3); glutaminase (EC 3.5.1.2). Genes: purQ (SAMN05444170_5435, A0A1M7UJX8)
  N(2)-formyl-N(1)-(5-phospho-beta-D-ribosyl)glycinamide + L-glutamine + ATP + H2O = 2-formamido-N(1)-(5-O-phospho-beta-D-ribosyl)acetamidine + L-glutamate + ADP + phosphate + H(+) [RHEA:17129]
  L-glutamine + H2O = L-glutamate + NH4(+) [RHEA:15889]
Step 2 of 2: phosphoribosylformylglycinamidine cyclo-ligase (EC 6.3.3.1). Genes: purM (SAMN05444170_7208, A0A1M7UWT3)
  2-formamido-N(1)-(5-O-phospho-beta-D-ribosyl)acetamidine + ATP = 5-amino-1-(5-phospho-beta-D-ribosyl)imidazole + ADP + phosphate + H(+) [RHEA:23032]

Sub-pathway: 5-amino-1-(5-phospho-D-ribosyl)imidazole-4-carboxylate from 5-amino-1-(5-phospho-D-ribosyl)imidazole (N5-CAIR route)
Step 1 of 2: 5-(carboxyamino)imidazole ribonucleotide synthase (EC 6.3.4.18). Genes: purK (SAMN05444170_1629, A0A1M7TGN5)
  5-amino-1-(5-phospho-beta-D-ribosyl)imidazole + hydrogencarbonate + ATP = 5-carboxyamino-1-(5-phospho-D-ribosyl)imidazole + ADP + phosphate + 2 H(+) [RHEA:19317]
Step 2 of 2: 5-(carboxyamino)imidazole ribonucleotide mutase (EC 5.4.99.18). Genes: purE (SAMN05444170_1628, A0A1M7TGK2)
  5-carboxyamino-1-(5-phospho-D-ribosyl)imidazole + H(+) = 5-amino-1-(5-phospho-D-ribosyl)imidazole-4-carboxylate [RHEA:13193]

Sub-pathway: 5-amino-1-(5-phospho-D-ribosyl)imidazole-4-carboxamide from 5-amino-1-(5-phospho-D-ribosyl)imidazole-4-carboxylate
Step 1 of 2: phosphoribosylaminoimidazolesuccinocarboxamide synthase (EC 6.3.2.6). Genes: purC (SAMN05444170_2946, A0A1M7TXB6), purC (SAMN05444170_5432, A0A1M7UJX4)
  5-amino-1-(5-phospho-D-ribosyl)imidazole-4-carboxylate + L-aspartate + ATP = (2S)-2-[5-amino-1-(5-phospho-beta-D-ribosyl)imidazole-4-carboxamido]succinate + ADP + phosphate + 2 H(+) [RHEA:22628]
Step 2 of 2: adenylosuccinate lyase (EC 4.3.2.2). Genes: SAMN05444170_5452 (A0A1M7UJT5)
  N(6)-(1,2-dicarboxyethyl)-AMP = fumarate + AMP [RHEA:16853]
  (2S)-2-[5-amino-1-(5-phospho-beta-D-ribosyl)imidazole-4-carboxamido]succinate = 5-amino-1-(5-phospho-beta-D-ribosyl)imidazole-4-carboxamide + fumarate [RHEA:23920]

Sub-pathway: formate from 10-formyl-5,6,7,8-tetrahydrofolate
Step 1 of 1: formyltetrahydrofolate deformylase (EC 3.5.1.10). Genes: purU (SAMN05444170_5190, A0A1M7UI39)
  (6R)-10-formyltetrahydrofolate + H2O = (6S)-5,6,7,8-tetrahydrofolate + formate + H(+) [RHEA:19833]

Not placed at a step:
Other members. Genes: SAMN05444170_1064 (A0A1M7T7V1)
